menaquinol-7 biosynthesis

Organism: Ruegeria pomeroyi DSS-3
Source: RPOM246200Cyc 24.0 (computationally predicted pathway/genome database)

Steps:
1. H+ + all-trans-heptaprenyl diphosphate + 1,4-dihydroxy-2-naphthoate => demethylmenaquinol-7 + diphosphate + CO2 (EC 2.5.1.74; RXN-9190)
   no enzyme is linked to this step in the database
2. S-adenosyl-L-methionine + demethylmenaquinol-7 => menaquinol-7 + S-adenosyl-L-homocysteine + H+ (EC 2.1.1.163; RXN-9191)
   enzyme: bifunctional demethylmenaquinone methyltransferase/2-methoxy-6-polyprenyl-1,4-benzoquinol methylase, encoded by SPO_RS00745

Genes (1): SPO_RS00745

Identifier: PWY-5839
Synonyms: vitamin K2 biosynthesis; menaquinone-7 biosynthesis
Pathway class: Menaquinol Biosynthesis
Evidence: computational
